# Citrate cycle (TCA cycle) - Hyalella azteca
KEGG pathway hazt00020
Organism: Hyalella azteca (Eukaryotes > Animals > other Arthropods > Crustaceans)
The steps and any description are KEGG's general ones. This genome's genes are matched to them by orthology.
Class: Metabolism > Carbohydrate metabolism

[Citrate cycle (TCA cycle, Krebs cycle) (module M00009, complete in this genome)]
(1) Acetyl-CoA + Oxaloacetate <=> Citrate. Citrate + CoA <=> Acetyl-CoA + H2O + Oxaloacetate (R00351, EC 2.3.3.1). Catalysed by citrate synthase: kdn (108676215).
(2) Citrate <=> Isocitrate. Citrate <=> cis-Aconitate + H2O (R01325, EC 4.2.1.3). Catalysed by aconitate hydratase: 108676687, 108682450. Then: Isocitrate <=> cis-Aconitate + H2O (R01900, EC 4.2.1.3). Catalysed by aconitate hydratase: 108676687, 108682450. Alternatively: Citrate <=> Isocitrate (R01324, EC 4.2.1.3). Catalysed by aconitate hydratase: 108676687, 108682450.
(3) Isocitrate => 2-Oxoglutarate. Isocitrate + NADP+ <=> Oxalosuccinate + NADPH + H+ (R01899, EC 1.1.1.42). Catalysed by isocitrate dehydrogenase: Idh (108664542), 108677111. Then: Oxalosuccinate <=> 2-Oxoglutarate + CO2 (R00268, EC 1.1.1.42). Catalysed by isocitrate dehydrogenase: Idh, 108677111. Alternatively: Isocitrate + NADP+ <=> 2-Oxoglutarate + CO2 + NADPH + H+ (R00267, EC 1.1.1.42). Catalysed by isocitrate dehydrogenase: Idh, 108677111. Alternatively: Isocitrate + NAD+ <=> 2-Oxoglutarate + CO2 + NADH + H+ (R00709, EC 1.1.1.41). Catalysed by isocitrate dehydrogenase (NAD+): Idh3g (108665444), Idh3a (108668990), Idh3b (108672745).
(4) 2-Oxoglutarate + Enzyme N6-(lipoyl)lysine => [Dihydrolipoyllysine-residue succinyltransferase] S-succinyldihydrolipoyllysine. 2-Oxoglutarate + Thiamin diphosphate <=> 3-Carboxy-1-hydroxypropyl-ThPP + CO2 (R00621, EC 1.2.4.2). Catalysed by 2-oxoglutarate dehydrogenase E1 component: 108680390. Then: 3-Carboxy-1-hydroxypropyl-ThPP + Enzyme N6-(lipoyl)lysine <=> [Dihydrolipoyllysine-residue succinyltransferase] S-succinyldihydrolipoyllysine + Thiamin diphosphate (R03316, EC 1.2.4.2). Catalysed by 2-oxoglutarate dehydrogenase E1 component: 108680390. Alternatively: 2-Oxoglutarate + Enzyme N6-(lipoyl)lysine <=> [Dihydrolipoyllysine-residue succinyltransferase] S-succinyldihydrolipoyllysine + CO2 (R01700, EC 1.2.4.2). Catalysed by 2-oxoglutarate dehydrogenase E1 component: 108680390.
(5) [Dihydrolipoyllysine-residue succinyltransferase] S-succinyldihydrolipoyllysine <=> Succinyl-CoA + Enzyme N6-(dihydrolipoyl)lysine. Succinyl-CoA + Enzyme N6-(dihydrolipoyl)lysine <=> CoA + [Dihydrolipoyllysine-residue succinyltransferase] S-succinyldihydrolipoyllysine (R02570, EC 2.3.1.61). Catalysed by 2-oxoglutarate dehydrogenase E2 component (dihydrolipoamide succinyltransferase): 108678444.
(6) Enzyme N6-(dihydrolipoyl)lysine <=> Enzyme N6-(lipoyl)lysine. Enzyme N6-(dihydrolipoyl)lysine + NAD+ <=> Enzyme N6-(lipoyl)lysine + NADH + H+ (R07618, EC 1.8.1.4). Catalysed by dihydrolipoyl dehydrogenase: 108673494.
(7) Succinyl-CoA <=> Succinate. GTP + Succinate + CoA <=> GDP + Orthophosphate + Succinyl-CoA (R00432, EC 6.2.1.4). Catalysed by succinyl-CoA synthetase alpha subunit: Scsalpha1 (108674338); succinyl-CoA synthetase beta subunit: ScsbetaG (108675085), ScsbetaA (108682139). Alternatively: ITP + Succinate + CoA <=> IDP + Orthophosphate + Succinyl-CoA (R00727, EC 6.2.1.4). Catalysed by succinyl-CoA synthetase alpha subunit: Scsalpha1; succinyl-CoA synthetase beta subunit: ScsbetaG, ScsbetaA.
(8) Succinate <=> Fumarate. Quinone + Succinate <=> Hydroquinone + Fumarate (R02164, EC 1.3.5.1). Catalysed by succinate dehydrogenase (ubiquinone) flavoprotein subunit: SdhA (108681934); succinate dehydrogenase (ubiquinone) iron-sulfur subunit: 108669196; succinate dehydrogenase (ubiquinone) cytochrome b560 subunit: 108670833, 108671188; succinate dehydrogenase (ubiquinone) membrane anchor subunit: SdhD (108671702).
(9) Fumarate <=> (S)-Malate. (S)-Malate <=> Fumarate + H2O (R01082, EC 4.2.1.2). Catalysed by fumarate hydratase, class II: 108683312.
(10) (S)-Malate <=> Oxaloacetate. (S)-Malate + NAD+ <=> Oxaloacetate + NADH + H+ (R00342, EC 1.1.1.37). Catalysed by malate dehydrogenase: Mdh1 (108671277); malate dehydrogenase: Mdh2 (108670244).

[Pyruvate oxidation, pyruvate => acetyl-CoA (module M00307, complete in this genome)]
(1) Pyruvate + Thiamin diphosphate => 2-(alpha-Hydroxyethyl)thiamine diphosphate. Pyruvate + Thiamin diphosphate <=> 2-(alpha-Hydroxyethyl)thiamine diphosphate + CO2 (R00014, EC 1.2.4.1). Catalysed by pyruvate dehydrogenase E1 component subunit alpha: 108664603; pyruvate dehydrogenase E1 component subunit beta: Pdhb (108674665).
(2) 2-(alpha-Hydroxyethyl)thiamine diphosphate + Enzyme N6-(lipoyl)lysine <=> [Dihydrolipoyllysine-residue acetyltransferase] S-acetyldihydrolipoyllysine + Thiamin diphosphate (R03270, EC 1.2.4.1). Catalysed by pyruvate dehydrogenase E1 component subunit alpha: 108664603; pyruvate dehydrogenase E1 component subunit beta: Pdhb.
(3) [Dihydrolipoyllysine-residue acetyltransferase] S-acetyldihydrolipoyllysine <=> Acetyl-CoA + Enzyme N6-(dihydrolipoyl)lysine. Acetyl-CoA + Enzyme N6-(dihydrolipoyl)lysine <=> CoA + [Dihydrolipoyllysine-residue acetyltransferase] S-acetyldihydrolipoyllysine (R02569, EC 2.3.1.12). Catalysed by pyruvate dehydrogenase E2 component (dihydrolipoyllysine-residue acetyltransferase): muc (108672697).
Alternative to steps 1-3: Pyruvate => Acetyl-CoA. Pyruvate + CoA + NAD+ <=> Acetyl-CoA + CO2 + NADH + H+ (R00209, EC 1.2.1.104). Catalysed by pyruvate dehydrogenase E1 component subunit alpha: 108664603; pyruvate dehydrogenase E1 component subunit beta: Pdhb; dihydrolipoyl dehydrogenase: 108673494; pyruvate dehydrogenase E2 component (dihydrolipoyllysine-residue acetyltransferase): muc.
(4) Enzyme N6-(dihydrolipoyl)lysine <=> Enzyme N6-(lipoyl)lysine. Reaction R07618 (108673494), as in step 6 of module M00009.

[Further reactions]
Acetyl-CoA + Oxaloacetate <=> Citrate. ATP + Citrate + CoA <=> ADP + Orthophosphate + Acetyl-CoA + Oxaloacetate (R00352, EC 2.3.3.8). Catalysed by ATP citrate (pro-S)-lyase: ATPCL (108664892).
Oxaloacetate => Phosphoenolpyruvate. GTP + Oxaloacetate <=> GDP + Phosphoenolpyruvate + CO2 (R00431, EC 4.1.1.32). Catalysed by phosphoenolpyruvate carboxykinase (GTP): 108678744.
Oxaloacetate => Phosphoenolpyruvate. ITP + Oxaloacetate <=> IDP + Phosphoenolpyruvate + CO2 (R00726, EC 4.1.1.32). Catalysed by phosphoenolpyruvate carboxykinase (GTP): 108678744.
Pyruvate => Oxaloacetate. ATP + Pyruvate + HCO3- <=> ADP + Orthophosphate + Oxaloacetate (R00344, EC 6.4.1.1). Catalysed by pyruvate carboxylase: PCB (108682245).

[Other genes on the map]
108682495: pyruvate dehydrogenase protein X component isoform X1 [K13997]

[Modules complete in this genome]
Citrate cycle, first carbon oxidation, oxaloacetate => 2-oxoglutarate (M00010)
Citrate cycle, second carbon oxidation, 2-oxoglutarate => oxaloacetate (M00011)
Gluconeogenesis, oxaloacetate => fructose-6P (M00003)
Citrate cycle (TCA cycle, Krebs cycle) (M00009)
Pyruvate oxidation, pyruvate => acetyl-CoA (M00307)
